One subsystem of EMBL GEMs Idiomarina woesei DSM 27808, a genome-scale metabolic model of Idiomarina woesei DSM 27808: 122 reactions and 106 genes.
The model file names no subsystems; reactions are grouped by the subsystem or pathway that their identifiers have in BiGG, VMH, KEGG or MetaCyc, so a group may be only a fragment of its pathway.

1. 4-amino-4-deoxychorismate synthase, EC 2.6.1.85
   Chorismate + L-Glutamine -> 4-amino-4-deoxychorismate + L-Glutamate  (cytosol)
   Genes: WP_055438645.1 and WP_055438898.1

2. 4-aminobenzoate synthase, EC 4.1.3.38
   4-amino-4-deoxychorismate -> 4-Aminobenzoate + H+ + Pyruvate  (cytosol)
   Genes: WP_055437983.1 or WP_055437984.1

3. Dihydropteroate synthase, EC 2.5.1.15
   4-Aminobenzoate + 6-hydroxymethyl-dihydropterin pyrophosphate -> Dihydropteroate + Diphosphate  (cytosol)
   Genes: WP_055438280.1

4. Dihydrofolate synthase, EC 6.3.2.17
   ATP + Dihydropteroate + L-Glutamate -> ADP + 7,8-Dihydrofolate + H+ + Phosphate  (cytosol)
   Genes: WP_055438339.1

5. Dihydrofolate reductase, EC 1.5.1.3
   7,8-Dihydrofolate + H+ + NADPH <-> NADP+ + 5,6,7,8-Tetrahydrofolate  (cytosol)
   Genes: WP_055438717.1 or WP_055439236.1

6. 1-deoxy-D-xylulose 5-phosphate synthase, EC 2.2.1.7
   Glyceraldehyde 3-phosphate + H+ + Pyruvate -> CO2 + 1-deoxy-D-xylulose 5-phosphate  (cytosol)
   Genes: WP_055439550.1

7. 1-deoxy-D-xylulose reductoisomerase, EC 1.1.1.267
   1-deoxy-D-xylulose 5-phosphate + H+ + NADPH -> 2-C-methyl-D-erythritol 4-phosphate + NADP+  (cytosol)
   Genes: WP_055438059.1

8. 2-C-methyl-D-erythritol 4-phosphate cytidylyltransferase, EC 2.7.7.60
   2-C-methyl-D-erythritol 4-phosphate + CTP + H+ -> 4-(cytidine 5'-diphospho)-2-C-methyl-D-erythritol + Diphosphate  (cytosol)
   Genes: WP_055438024.1

9. 4-(cytidine 5'-diphospho)-2-C-methyl-D-erythritol kinase, EC 2.7.1.148
   4-(cytidine 5'-diphospho)-2-C-methyl-D-erythritol + ATP -> 2-phospho-4-(cytidine 5'-diphospho)-2-C-methyl-D-erythritol + ADP + H+  (cytosol)
   Genes: WP_055438233.1

10. 2-C-methyl-D-erythritol 2,4-cyclodiphosphate synthase, EC 4.6.1.12
   2-phospho-4-(cytidine 5'-diphospho)-2-C-methyl-D-erythritol -> 2-C-methyl-D-erythritol 2,4-cyclodiphosphate + CMP  (cytosol)
   Genes: WP_055438023.1

11. 2C-methyl-D-erythritol 2,4 cyclodiphosphate dehydratase
   2-C-methyl-D-erythritol 2,4-cyclodiphosphate + NADH -> 1-hydroxy-2-methyl-2-(E)-butenyl 4-diphosphate + H2O + NAD+  (cytosol)
   Genes: WP_055439181.1

12. 1-hydroxy-2-methyl-2-(E)-butenyl 4-diphosphate reductase (dmpp), EC 1.17.1.2
   H+ + 1-hydroxy-2-methyl-2-(E)-butenyl 4-diphosphate + NADH -> Dimethylallyl diphosphate + H2O + NAD+  (cytosol)
   Genes: WP_055437855.1 or WP_055438426.1

13. Dimethylallyltranstransferase, EC 2.5.1.1
   Dimethylallyl diphosphate + Isopentenyl diphosphate -> Geranyl diphosphate + Diphosphate  (cytosol)
   Genes: WP_055439603.1

14. Geranyltranstransferase, EC 2.5.1.10
   Geranyl diphosphate + Isopentenyl diphosphate -> Farnesyl diphosphate + Diphosphate  (cytosol)
   Genes: WP_055439603.1

15. Heme O synthase, EC 2.5.1.-
   Farnesyl diphosphate + H2O + Protoheme -> Heme O + Diphosphate  (cytosol)
   Genes: WP_082432553.1

16. Octaprenyl pyrophosphate synthase, EC 2.5.1.90
   Farnesyl diphosphate + 5 Isopentenyl diphosphate -> All-trans-Octaprenyl diphosphate + 5 Diphosphate  (cytosol)
   Genes: WP_055439240.1

17. 1,4-dihydroxy-2-naphthoate octaprenyltransferase, EC 2.5.1.74
   1,4-Dihydroxy-2-naphthoate + H+ + All-trans-Octaprenyl diphosphate -> 2-Demethylmenaquinol 8 + CO2 + Diphosphate  (cytosol)

18. S-adenosylmethione:2-demthylmenaquinole methyltransferase (menaquinone 8), EC 2.1.1.163
   2-Demethylmenaquinol 8 + S-Adenosyl-L-methionine -> S-Adenosyl-L-homocysteine + H+ + Menaquinol 8  (cytosol)
   Genes: WP_055438952.1

19. Hydroxybenzoate octaprenyltransferase, EC 2.5.1.39
   4-Hydroxybenzoate + All-trans-Octaprenyl diphosphate -> 3-Octaprenyl-4-hydroxybenzoate + Diphosphate  (cytosol)
   Genes: WP_055439738.1

20. Octaprenyl-hydroxybenzoate decarboxylase, EC 4.1.1.98
   3-Octaprenyl-4-hydroxybenzoate + H+ -> 2-Octaprenylphenol + CO2  (cytosol)
   Genes: WP_055438937.1

21. 2-Octaprenylphenol hydroxylase
   2-Octaprenylphenol + 0.5 O2 -> 2-Octaprenyl-6-hydroxyphenol  (cytosol)
   Genes: WP_055438950.1

22. Undecaprenyl diphosphate synthase, EC 2.5.1, 2.5.1.31, 2.5.1.
   Farnesyl diphosphate + 8 Isopentenyl diphosphate -> 8 Diphosphate + Undecaprenyl diphosphate  (cytosol)
   Genes: WP_055438508.1

23. 1-hydroxy-2-methyl-2-(E)-butenyl 4-diphosphate reductase (ipdp), EC 1.17.1.2
   H+ + 1-hydroxy-2-methyl-2-(E)-butenyl 4-diphosphate + NADH -> H2O + Isopentenyl diphosphate + NAD+  (cytosol)
   Genes: WP_055437855.1 or WP_055438426.1

24. 2C-methyl-D-erythritol 2,4 cyclodiphosphate dehydratase
   2-C-methyl-D-erythritol 2,4-cyclodiphosphate + 2 Flavodoxin reduced + H+ -> 2 Flavodoxin semi oxidized + 1-hydroxy-2-methyl-2-(E)-butenyl 4-diphosphate + H2O  (cytosol)
   Genes: (WP_055438348.1 and WP_055439181.1) or (WP_055438767.1 and WP_055439181.1)

25. Pyridoxine 5'-phosphate synthase
   1-deoxy-D-xylulose 5-phosphate + NAD+ + O-Phospho-4-hydroxy-L-threonine -> CO2 + H+ + 2 H2O + NADH + Pyridoxine 5'-phosphate + Phosphate  (cytosol)
   Genes: WP_055438033.1 and WP_055439650.1

26. Pyridoxine 5'-phosphate oxidase, EC 1.4.3.5
   O2 + Pyridoxine 5'-phosphate -> Hydrogen peroxide + Pyridoxal 5'-phosphate  (cytosol)
   Genes: WP_055439702.1 or WP_055439859.1

27. D-alanine transaminase
   D-Alanine + Pyridoxal 5'-phosphate -> Pyridoxamine 5'-phosphate + Pyruvate  (cytosol)
   Genes: WP_055438223.1 or WP_055439392.1 or (WP_055438223.1 and WP_055439392.1)

28. Hypothetical enyme, EC 3.1.3.74
   H2O + Pyridoxamine 5'-phosphate -> Phosphate + Pyridoxamine  (cytosol)

29. Pyridoxamine 5'-phosphate oxidase, EC 1.4.3.5
   H2O + O2 + Pyridoxamine 5'-phosphate -> Hydrogen peroxide + Ammonium + Pyridoxal 5'-phosphate  (cytosol)
   Genes: WP_055439702.1 or WP_055439859.1

30. Alanine transaminase
   L-Alanine + Pyridoxal 5'-phosphate -> Pyridoxamine 5'-phosphate + Pyruvate  (cytosol)
   Genes: WP_055438223.1 or WP_055439392.1 or (WP_055438223.1 and WP_055439392.1)

31. Pyridoxine 5-phosphate phosphatase, EC 3.1.3.74
   H2O + Pyridoxine 5'-phosphate -> Phosphate + Pyridoxine  (cytosol)

32. Thiazole phosphate synthesis
   ATP + L-Cysteine + 1-deoxy-D-xylulose 5-phosphate + L-Tyrosine -> 4-Methyl-5-(2-phosphoethyl)-thiazole + L-Alanine + AMP + CO2 + H+ + H2O + Diphosphate + 4-Hydroxy-benzyl alcohol  (cytosol)
   Genes: WP_055439548.1

33. Thiamine-phosphate diphosphorylase, EC 2.5.1.3
   2-Methyl-4-amino-5-hydroxymethylpyrimidine diphosphate + 4-Methyl-5-(2-phosphoethyl)-thiazole + H+ -> Diphosphate + Thiamin monophosphate  (cytosol)

34. Thiamine-phosphate kinase, EC 2.7.4.16
   ATP + Thiamin monophosphate -> ADP + Thiamine diphosphate  (cytosol)
   Genes: WP_055439548.1 or WP_055439604.1

35. Gamma-glutamylcysteine synthetase, EC 6.3.2.2
   ATP + L-Cysteine + L-Glutamate -> ADP + Gamma-L-Glutamyl-L-cysteine + H+ + Phosphate  (cytosol)
   Genes: WP_055438626.1

36. Glutathione synthetase, EC 6.3.2.3
   ATP + Gamma-L-Glutamyl-L-cysteine + Glycine -> ADP + Reduced glutathione + H+ + Phosphate  (cytosol)
   Genes: WP_055439641.1

37. Formaldehyde glutathione ligase (spontaneous), EC 4.4.1.22
   Formaldehyde + Reduced glutathione <-> Hydroxymethylglutathione  (cytosol)
   Genes: none (spontaneous)

38. Formaldehyde dehydrogenase, EC 1.1.1, 1.1.1.284
   Hydroxymethylglutathione + NAD+ <-> S-Formylglutathione + H+ + NADH  (cytosol)
   Genes: WP_055438710.1

39. S-Formylglutathione hydralase, EC 3.1.2.12
   S-Formylglutathione + H2O -> Formate + Reduced glutathione + H+  (cytosol)
   Genes: WP_055438709.1

40. Glutathione oxidoreductase, EC 1.8.1.7
   Oxidized glutathione + H+ + NADPH <-> 2 Reduced glutathione + NADP+  (cytosol)
   Genes: WP_055438904.1

41. Glutamyl-tRNA synthetase, EC 6.1.1.24
   ATP + L-Glutamate + TRNA (Glu) -> AMP + L-Glutamyl-tRNA(Glu) + Diphosphate  (cytosol)
   Genes: WP_055438128.1 or WP_055439666.1

42. Glutamyl-tRNA reductase, EC 1.2.1.70
   L-Glutamyl-tRNA(Glu) + H+ + NADPH -> L-Glutamate 1-semialdehyde + NADP+ + TRNA (Glu)  (cytosol)
   Genes: WP_055438525.1

43. Glutamate-1-semialdehyde aminotransferase, EC 5.4.3.8
   L-Glutamate 1-semialdehyde <-> 5-Amino-4-oxopentanoate  (cytosol)
   Genes: WP_055439661.1

44. Porphobilinogen synthase, EC 4.2.1.24
   2 5-Amino-4-oxopentanoate -> H+ + 2 H2O + Porphobilinogen  (cytosol)
   Genes: WP_055438943.1

45. Hydroxymethylbilane synthase, EC 4.3.1.8
   H2O + 4 Porphobilinogen -> Hydroxymethylbilane + 4 Ammonium  (cytosol)
   Genes: WP_055439122.1

46. Uroporphyrinogen-III synthase, EC 4.2.1.75
   Hydroxymethylbilane -> H2O + Uroporphyrinogen III  (cytosol)
   Genes: WP_055439123.1

47. Uroporphyrinogen decarboxylase (uroporphyrinogen III), EC 4.1.1.37
   4 H+ + Uroporphyrinogen III -> 4 CO2 + Coproporphyrinogen III  (cytosol)
   Genes: WP_055438889.1

48. Coproporphyrinogen oxidase (O2 required), EC 1.3.3.3
   Coproporphyrinogen III + 2 H+ + O2 -> 2 CO2 + 2 H2O + Protoporphyrinogen IX  (cytosol)
   Genes: WP_055439461.1

49. Protoporphyrinogen oxidase (aerobic), EC 1.3.3.4
   1.5 O2 + Protoporphyrinogen IX -> 3 H2O + Protoporphyrin  (cytosol)
   Genes: WP_055438231.1 or WP_055439659.1

50. Ferrochelatase, EC 4.99.1.1
   Fe2+ + Protoporphyrin -> 2 H+ + Protoheme  (cytosol)
   Genes: WP_055438789.1

51. Oxygen Independent coproporphyrinogen-III oxidase, EC 1.3.99.22
   2 S-Adenosyl-L-methionine + Coproporphyrinogen III -> 2 CO2 + 2 5'-Deoxyadenosine + 2 L-Methionine + Protoporphyrinogen IX  (cytosol)
   Genes: WP_055438832.1 or WP_055439096.1

52. 5'-deoxyadenosine nuclosidase
   5'-Deoxyadenosine + H2O -> 5'-deoxyribose + Adenine  (cytosol)

53. O-Phospho-4-hydroxy-L-threonine:2-oxoglutarate aminotransferase, EC 2.6.1.52
   L-Glutamate + 2-Oxo-3-hydroxy-4-phosphobutanoate <-> 2-Oxoglutarate + O-Phospho-4-hydroxy-L-threonine  (cytosol)
   Genes: WP_055437851.1

54. S-adenosylmethione:2-demethylmenaquinone methyltransferase
   2-Demethylmenaquinone 8 + S-Adenosyl-L-methionine -> S-Adenosyl-L-homocysteine + H+ + Menaquinone 8  (cytosol)
   Genes: WP_055438952.1 or WP_055439048.1

55. L-aspartate oxidase
   L-Aspartate + Menaquinone 8 -> H+ + Iminoaspartate + Menaquinol 8  (cytosol)
   Genes: WP_055438042.1

56. Quinolinate synthase, EC 2.5.1.72
   Dihydroxyacetone phosphate + Iminoaspartate -> 2 H2O + Phosphate + Quinolinate  (cytosol)
   Genes: WP_055438398.1

57. Nicotinate-nucleotide diphosphorylase (carboxylating), EC 2.4.2.19
   2 H+ + 5-Phospho-alpha-D-ribose 1-diphosphate + Quinolinate -> CO2 + Nicotinate D-ribonucleotide + Diphosphate  (cytosol)
   Genes: WP_055439274.1

58. Aspartate 1-decarboxylase, EC 4.1.1.15
   L-Aspartate + H+ -> Beta-Alanine + CO2  (cytosol)
   Genes: WP_055439670.1

59. Pantothenate synthase, EC 6.3.2.1
   Beta-Alanine + ATP + (R)-Pantoate -> AMP + H+ + (R)-Pantothenate + Diphosphate  (cytosol)
   Genes: WP_055439669.1

60. Pantothenate kinase, EC 2.7.1.33
   ATP + (R)-Pantothenate -> D-4'-Phosphopantothenate + ADP + H+  (cytosol)
   Genes: WP_055438541.1

61. Phosphopantothenate-cysteine ligase, EC 6.3.2.5
   D-4'-Phosphopantothenate + CTP + L-Cysteine -> N-((R)-4-Phosphopantothenoyl)-L-cysteine + CMP + H+ + Diphosphate  (cytosol)
   Genes: WP_055439763.1

62. Phosphopantothenoylcysteine decarboxylase, EC 4.1.1.36
   N-((R)-4-Phosphopantothenoyl)-L-cysteine + H+ -> CO2 + Pantetheine 4'-phosphate  (cytosol)
   Genes: WP_055439763.1

63. Pantetheine-phosphate adenylyltransferase, EC 2.7.7.3
   ATP + H+ + Pantetheine 4'-phosphate -> Dephospho-CoA + Diphosphate  (cytosol)
   Genes: WP_055439732.1

64. Dephospho-CoA kinase, EC 2.7.1.24
   ATP + Dephospho-CoA -> ADP + CoA + H+  (cytosol)
   Genes: WP_055439278.1

65. L-aspartate oxidase
   L-Aspartate + Ubiquinone-8 -> H+ + Iminoaspartate + Ubiquinol-8  (cytosol)
   Genes: WP_055438042.1

66. L-aspartate oxidase, EC 1.5.99
   L-Aspartate + Fumarate -> H+ + Iminoaspartate + Succinate  (cytosol)
   Genes: WP_055438042.1

67. L-aspartate oxidase, EC 1.4.3.16
   L-Aspartate + O2 -> H+ + Hydrogen peroxide + Iminoaspartate  (cytosol)
   Genes: WP_055438042.1

68. Biotin synthase (ala-L producing)
   L-Cysteine + Dethiobiotin -> L-Alanine + Biotin + 2 H+  (cytosol)
   Genes: WP_055437975.1

69. Biotin synthase, EC 2.8.1.6
   Dethiobiotin + 2 Sulfur <-> Biotin + Hydrogen sulfide  (cytosol)

70. Biotin synthase, EC 2.8.1.6
   S-Adenosyl-L-methionine + Dethiobiotin + Sulfur -> Biotin + 5'-Deoxyadenosine + H+ + L-Methionine  (cytosol)
   Genes: WP_055437975.1

71. Chorismate pyruvate lyase, EC 4.1.3.40
   Chorismate -> 4-Hydroxybenzoate + Pyruvate  (cytosol)
   Genes: WP_055439737.1

72. 3,4-Dihydroxy-2-butanone-4-phosphate synthase, EC 4.1.99.12
   D-Ribulose 5-phosphate -> 3,4-dihydroxy-2-butanone 4-phosphate + Formate + H+  (cytosol)
   Genes: WP_072243367.1

73. Riboflavin synthase, EC 2.5.1.78
   4-(1-D-Ribitylamino)-5-aminouracil + 3,4-dihydroxy-2-butanone 4-phosphate -> 6,7-Dimethyl-8-(1-D-ribityl)lumazine + 2 H2O + Phosphate  (cytosol)
   Genes: WP_055437813.1 or WP_055439546.1

74. Riboflavin synthase, EC 2.5.1.9
   2 6,7-Dimethyl-8-(1-D-ribityl)lumazine -> 4-(1-D-Ribitylamino)-5-aminouracil + Riboflavin  (cytosol)
   Genes: WP_055439546.1

75. Flavin reductase, EC 1.5.1.41
   H+ + NADPH + Riboflavin -> NADP+ + Reduced riboflavin  (cytosol)
   Genes: WP_055438936.1

76. Flavin reductase (NAD), EC 1.5.1.41
   H+ + NADH + Riboflavin -> NAD+ + Reduced riboflavin  (cytosol)
   Genes: WP_055438936.1

77. Riboflavin kinase, EC 2.7.1.26
   ATP + Riboflavin -> ADP + FMN + H+  (cytosol)
   Genes: WP_055438428.1

78. FMN adenylyltransferase, EC 2.7.7.2
   ATP + FMN + H+ -> FAD + Diphosphate  (cytosol)
   Genes: WP_055438428.1

79. FMN reductase, EC 1.5.1.42
   FMN + H+ + NADH -> Reduced FMN + NAD+  (cytosol)
   Genes: WP_055438936.1 or WP_055438966.1

80. FMN reductase, EC 1.5.1.39
   FMN + H+ + NADPH -> Reduced FMN + NADP+  (cytosol)
   Genes: WP_055438936.1

81. 1,4-dihydroxy-2-napthoyl-CoA synthase
   H+ + O-Succinylbenzoyl-CoA -> 1,4-dihydroxy-2-napthoyl-CoA + H2O  (cytosol)

82. 1,4-dihydroxy-2-napthoyl-CoA thioesterase
   1,4-dihydroxy-2-napthoyl-CoA + H2O -> CoA + 1,4-Dihydroxy-2-naphthoate + H+  (cytosol)
   Genes: WP_055438534.1

83. Erythrose 4-phosphate dehydrogenase, EC 1.2.1.72
   D-Erythrose 4-phosphate + H2O + NAD+ <-> 4-Phospho-D-erythronate + 2 H+ + NADH  (cytosol)
   Genes: WP_055438880.1 or WP_055439635.1

84. Erythronate 4-phosphate (4per) dehydrogenase, EC 1.1.1.290
   4-Phospho-D-erythronate + NAD+ <-> H+ + NADH + 2-Oxo-3-hydroxy-4-phosphobutanoate  (cytosol)
   Genes: WP_055438344.1

85. FAD reductase, EC 1.5.1.45
   FAD + H+ + NADH -> FADH2 + NAD+  (cytosol)
   Genes: WP_055438936.1

86. GDP diphosphokinase, EC 2.7.6.5
   ATP + GDP -> AMP + H+ + Guanosine 3',5'-bis(diphosphate)  (cytosol)
   Genes: WP_055438031.1 or WP_055438961.1

87. Guanosine-3',5'-bis(diphosphate) 3'-diphosphatase, EC 3.1.7.2
   H2O + Guanosine 3',5'-bis(diphosphate) -> GDP + Diphosphate  (cytosol)
   Genes: WP_055438961.1

88. GTP cyclohydrolase I, EC 3.5.4.16
   GTP + H2O -> 2-Amino-4-hydroxy-6-(erythro-1,2,3-trihydroxypropyl)dihydropteridine triphosphate + Formate + H+  (cytosol)
   Genes: WP_082432515.1

89. Dihydroneopterin triphosphate pyrophosphatase, EC 3.6.1.67
   2-Amino-4-hydroxy-6-(erythro-1,2,3-trihydroxypropyl)dihydropteridine triphosphate + H2O -> Dihydroneopterin monophosphate + H+ + Diphosphate  (cytosol)
   Genes: WP_055437953.1 or WP_055439217.1 or WP_055439280.1 or WP_082432491.1

90. Dihydroneopterin monophosphate dephosphorylase, EC 3.6.1.-
   Dihydroneopterin monophosphate + H2O -> Dihydroneopterin + Phosphate  (cytosol)
   Genes: WP_055437879.1 or WP_055437953.1 or WP_055439217.1 or WP_082432491.1

91. Dihydroneopterin aldolase reversible, EC 4.1.2.25
   Dihydroneopterin <-> 6-hydroxymethyl dihydropterin + Glycolaldehyde  (cytosol)
   Genes: WP_055438567.1

92. 6-hydroxymethyl-dihydropterin pyrophosphokinase, EC 2.7.6.3
   6-hydroxymethyl dihydropterin + ATP -> 6-hydroxymethyl-dihydropterin pyrophosphate + AMP + H+  (cytosol)
   Genes: WP_055438568.1 or WP_055439667.1

93. GTP cyclohydrolase II (25drapp), EC 3.5.4.25
   GTP + 3 H2O -> 2,5-Diamino-6-(ribosylamino)-4-(3H)-pyrimidinone 5'-phosphate + Formate + 2 H+ + Diphosphate  (cytosol)

94. Diaminohydroxyphosphoribosylaminopryrimidine deaminase (25drapp), EC 3.5.4.26
   2,5-Diamino-6-(ribosylamino)-4-(3H)-pyrimidinone 5'-phosphate + H+ + H2O -> 5-Amino-6-(5'-phosphoribosylamino)uracil + Ammonium  (cytosol)
   Genes: WP_055438221.1

95. 5-amino-6-(5-phosphoribosylamino)uracil reductase, EC 1.1.1.193
   5-Amino-6-(5'-phosphoribosylamino)uracil + H+ + NADPH -> 5-Amino-6-(5'-phosphoribitylamino)uracil + NADP+  (cytosol)
   Genes: WP_055438221.1

96. Pyrimidine phosphatase, EC 3.1.3.-
   5-Amino-6-(5'-phosphoribitylamino)uracil + H2O -> 4-(1-D-Ribitylamino)-5-aminouracil + Phosphate  (cytosol)
   Genes: WP_055439846.1

97. GTP diphosphokinase, EC 2.7.6.5
   ATP + GTP -> AMP + Guanosine 3'-diphosphate 5'-triphosphate + H+  (cytosol)
   Genes: WP_055438031.1

98. Guanosine 3'-diphosphate 5'-triphosphate 3'-diphosphatase, EC 3.1.7.2
   Guanosine 3'-diphosphate 5'-triphosphate + H2O -> GTP + Diphosphate  (cytosol)
   Genes: WP_055438961.1

99. Guanosine-5'-triphosphate,3'-diphosphate diphosphatase, EC 3.6.1.40
   Guanosine 3'-diphosphate 5'-triphosphate + H2O -> H+ + Phosphate + Guanosine 3',5'-bis(diphosphate)  (cytosol)
   Genes: WP_055438942.1

100. Hydroxymethylpyrimidine kinase (ATP), EC 2.7.1.49
   4-Amino-5-hydroxymethyl-2-methylpyrimidine + ATP -> 4-Amino-2-methyl-5-phosphomethylpyrimidine + ADP + H+  (cytosol)
   Genes: WP_055438843.1

101. Phosphomethylpyrimidine kinase, EC 2.7.4.7
   4-Amino-2-methyl-5-phosphomethylpyrimidine + ATP -> 2-Methyl-4-amino-5-hydroxymethylpyrimidine diphosphate + ADP  (cytosol)

102. Lipoyl(octanoyl) transferase
   H+ + Octanoyl-ACP (n-C8:0ACP) -> Acyl carrier protein + Octanoate (protein bound)  (cytosol)
   Genes: WP_055438265.1

103. Lipoate synthase
   [4Fe-4S] iron-sulfur cluster + 2 S-Adenosyl-L-methionine + H+ + NAD+ + Octanoate (protein bound) -> [2Fe-2S] iron-sulfur cluster + 2 5'-Deoxyadenosine + 2 Fe2+ + Lipoate (protein bound) + 2 L-Methionine + NADH  (cytosol)
   Genes: WP_055438266.1

104. Biotin synthase
   [2Fe-2S] iron-sulfur cluster + S-Adenosyl-L-methionine + Dethiobiotin -> [2Fe-1S] desulfurated iron-sulfur cluster + Biotin + 5'-Deoxyadenosine + H+ + L-Methionine  (cytosol)
   Genes: WP_055437975.1

105. ISC [2Fe-2S] regeneration
   [2Fe-1S] desulfurated iron-sulfur cluster + IscS with bound sulfur + IscU scaffold protein -> 4 H+ + IscS sulfur acceptor protein + IscU with bound [2Fe-2S] cluster  (cytosol)
   Genes: WP_055439193.1 and WP_055439194.1

106. ISC Cysteine desulfuration
   L-Cysteine + IscS sulfur acceptor protein -> L-Alanine + IscS with bound sulfur  (cytosol)
   Genes: WP_055438368.1 or WP_055439194.1

107. ISC [2Fe-2S] Synthesis II
   FADH2 + 2 Fe2+ + 2 IscS with bound sulfur + IscU with bound [2Fe-2S] cluster -> FAD + 6 H+ + 2 IscS sulfur acceptor protein + IscU with two bound [2Fe-2S] clusters  (cytosol)
   Genes: WP_055439121.1 and WP_055439193.1 and WP_055439194.1

108. ISC [4Fe-4S] Reduction
   FADH2 + 2 H+ + IscU with two bound [2Fe-2S] clusters -> FAD + IscU with bound [4Fe-4S] cluster  (cytosol)
   Genes: WP_055439193.1

109. ISC [4Fe-4S] Transfer
   4 H+ + IscU with bound [4Fe-4S] cluster -> [4Fe-4S] iron-sulfur cluster + IscU scaffold protein  (cytosol)
   Genes: WP_055439192.1 and WP_055439193.1

110. Iron-sulfur cluster damage (peroxide, spontaneous)
   2 [4Fe-4S] iron-sulfur cluster + 2 H+ + Hydrogen peroxide -> 2 [3Fe-4S] damaged iron-sulfur cluster + 2 Fe3+ + 2 H2O  (cytosol)
   Genes: none (spontaneous)

111. Iron-sulfur cluster repair
   [3Fe-4S] damaged iron-sulfur cluster + Fe2+ -> [4Fe-4S] iron-sulfur cluster  (cytosol)
   Genes: WP_055439089.1

112. Iron-sulfur cluster damage (nitrous oxide, spontaneous)
   2 [4Fe-4S] iron-sulfur cluster + 2 H+ + 2 Nitric oxide -> 2 [3Fe-4S] damaged iron-sulfur cluster + 2 Fe3+ + H2O + Nitrous oxide  (cytosol)
   Genes: none (spontaneous)

113. Fe(III) reduction
   FADH2 + 2 Fe3+ -> FAD + 2 Fe2+ + 2 H+  (cytosol)
   Genes: WP_055438936.1

114. ISC [2Fe-2S] Transfer
   4 H+ + IscU with bound [2Fe-2S] cluster -> [2Fe-2S] iron-sulfur cluster + IscU scaffold protein  (cytosol)
   Genes: WP_055439192.1 and WP_055439193.1

115. 3-methyl-2-oxobutanoate hydroxymethyltransferase, EC 2.1.2.11
   3-Methyl-2-oxobutanoate + H2O + 5,10-Methylenetetrahydrofolate -> 2-Dehydropantoate + 5,6,7,8-Tetrahydrofolate  (cytosol)
   Genes: WP_055439668.1

116. 2-dehydropantoate 2-reductase, EC 1.1.1.169
   2-Dehydropantoate + H+ + NADPH -> NADP+ + (R)-Pantoate  (cytosol)
   Genes: WP_055438220.1

117. NAD diphosphatase, EC 3.6.1.9
   H2O + NAD+ -> AMP + 2 H+ + NMN  (cytosol)
   Genes: WP_055438653.1 or WP_055438890.1

118. Nicotinamide-nucleotide adenylyltransferase, EC 2.7.7.18
   ATP + H+ + NMN -> NAD+ + Diphosphate  (cytosol)
   Genes: WP_055438257.1

119. NAD kinase, EC 2.7.1.23
   ATP + NAD+ -> ADP + H+ + NADP+  (cytosol)
   Genes: WP_055438301.1

120. NAD synthase (nh3), EC 6.3.1.5
   ATP + Deamino-NAD+ + Ammonium -> AMP + H+ + NAD+ + Diphosphate  (cytosol)
   Genes: WP_055439863.1

121. Pyridoxal kinase, EC 2.7.1.35
   ATP + Pyridoxal -> ADP + H+ + Pyridoxal 5'-phosphate  (cytosol)

122. Ribosylnicotinamide kinase, EC 2.7.1.22
   ATP + N Ribosylnicotinamide C11H15N2O5 -> ADP + H+ + NMN  (cytosol)

Genes: WP_055437983.1, WP_055437984.1, WP_055438645.1, WP_055438898.1, WP_055438223.1, WP_055439392.1, WP_055438952.1, WP_055439048.1, WP_055438221.1, WP_055439670.1, WP_055438042.1, WP_055437975.1, WP_055438233.1, WP_055439737.1, WP_055439461.1, WP_055438832.1, WP_055439096.1, WP_072243367.1, WP_055438717.1, WP_055439236.1, WP_055438339.1, WP_055438534.1, WP_055438567.1, WP_055438280.1, WP_055439603.1, WP_055437855.1, WP_055438426.1, WP_055437879.1, WP_055437953.1, WP_055439217.1, WP_082432491.1, WP_055439280.1, WP_055439278.1, WP_055438220.1, WP_055438059.1, WP_055439550.1, WP_055438880.1, WP_055439635.1, WP_055438936.1, WP_055438710.1, WP_055438789.1, WP_055439089.1, WP_055438428.1, WP_055438966.1, WP_055439661.1, WP_055438031.1, WP_055438961.1, WP_055438626.1, WP_055438525.1, WP_055438128.1, WP_055439666.1, WP_055438904.1, WP_055439641.1, WP_082432515.1, WP_055438942.1, WP_055439738.1, WP_082432553.1, WP_055439122.1, WP_055438843.1, WP_055438568.1, WP_055439667.1, WP_055439193.1, WP_055439194.1, WP_055439121.1, WP_055439192.1, WP_055438368.1, WP_055438265.1, WP_055438266.1, WP_055439181.1, WP_055438348.1, WP_055438767.1, WP_055438023.1, WP_055438024.1, WP_055439668.1, WP_055438653.1, WP_055438890.1, WP_055438301.1, WP_055439863.1, WP_055438257.1, WP_055439274.1, WP_055439240.1, WP_055437851.1, WP_055438937.1, WP_055438950.1, WP_055439669.1, WP_055439702.1, WP_055439859.1, WP_055438033.1, WP_055439650.1, WP_055438344.1, WP_055439846.1, WP_055438541.1, WP_055438943.1, WP_055439763.1, WP_055438231.1, WP_055439659.1, WP_055439732.1, WP_055438398.1, WP_055437813.1, WP_055439546.1, WP_055438709.1, WP_055439548.1, WP_055439604.1, WP_055438508.1, WP_055439123.1, WP_055438889.1

Subsystem: Cofactor and Prosthetic Group Biosynthesis